Organism: Trochodendron aralioides
Source: MapMan bin assignment (PLAZA 5.0)

Genes assigned to this bin (2):
- TAR627G0975
- TAR629G3520

MapMan bin: Protein homeostasis > protein quality control > ER Quality Control (ERQC) machinery > BiP chaperone system > co-chaperone (ERdj7)
Identifier: 19.1.1.2.4
Parent bin: Protein homeostasis > protein quality control > ER Quality Control (ERQC) machinery > BiP chaperone system
